Transport, Inner Membrane in Lysinimicrobium mangrovi NBRC 105856
Subsystem of EMBL GEMs Lysinimicrobium mangrovi NBRC 105856, a genome-scale metabolic model of Lysinimicrobium mangrovi NBRC 105856. It holds 101 reactions and 50 genes.
The model file names no subsystems; reactions are grouped by the subsystem or pathway that their identifiers have in BiGG, VMH, KEGG or MetaCyc, so a group may be only a fragment of its pathway.

reaction | equation | compartment | EC | gene rule | PMID
12DGR120tipp: 1,2 diacylglycerol transport via flipping (periplasm to cytoplasm, n-C12:0) | 1,2-Diacyl-sn-glycerol (didodecanoyl, n-C12:0) [periplasm] => 1,2-Diacyl-sn-glycerol (didodecanoyl, n-C12:0) [cytosol] | several | - | - | -
12DGR140tipp: 1,2 diacylglycerol transport via flipping (periplasm to cytoplasm, n-C14:0) | 1,2-Diacyl-sn-glycerol (ditetradecanoyl, n-C14:0) [periplasm] => 1,2-Diacyl-sn-glycerol (ditetradecanoyl, n-C14:0) [cytosol] | several | - | - | -
12DGR180tipp: 1,2 diacylglycerol transport via flipping (periplasm to cytoplasm, n-C18:0) | 1,2-Diacyl-sn-glycerol (dioctadecanoyl, n-C18:0) [periplasm] => 1,2-Diacyl-sn-glycerol (dioctadecanoyl, n-C18:0) [cytosol] | several | - | - | -
2AGPA161tipp: 2-Acyl-sn-glycero-3-phosphatidate (n-C16:1) transporter via facilitated diffusion (periplasm) | 2-hexadec-9-enoyl-sn-glycerol 3-phosphate [periplasm] => 2-hexadec-9-enoyl-sn-glycerol 3-phosphate [cytosol] | several | - | - | -
2AGPE120tipp: 2-Acyl-sn-glycero-3-phosphoethanolamine (n-C12:0) transporter via facilitated diffusion (periplasm) | 2-Acyl-sn-glycero-3-phosphoethanolamine (n-C12:0) [periplasm] => 2-Acyl-sn-glycero-3-phosphoethanolamine (n-C12:0) [cytosol] | several | - | - | -
2AGPE140tipp: 2-Acyl-sn-glycero-3-phosphoethanolamine (n-C14:0) transporter via facilitated diffusion (periplasm) | 2-Acyl-sn-glycero-3-phosphoethanolamine (n-C14:0) [periplasm] => 2-Acyl-sn-glycero-3-phosphoethanolamine (n-C14:0) [cytosol] | several | - | - | -
2AGPE141tipp: 2-Acyl-sn-glycero-3-phosphoethanolamine (n-C14:1) transporter via facilitated diffusion (periplasm) | 2-Acyl-sn-glycero-3-phosphoethanolamine (n-C14:1) [periplasm] => 2-Acyl-sn-glycero-3-phosphoethanolamine (n-C14:1) [cytosol] | several | - | - | -
2AGPE160tipp: 2-Acyl-sn-glycero-3-phosphoethanolamine (n-C16:0) transporter via facilitated diffusion (periplasm) | 2-Acyl-sn-glycero-3-phosphoethanolamine (n-C16:0) [periplasm] => 2-Acyl-sn-glycero-3-phosphoethanolamine (n-C16:0) [cytosol] | several | - | - | -
2AGPE161tipp: 2-Acyl-sn-glycero-3-phosphoethanolamine (n-C16:1) transporter via facilitated diffusion (periplasm) | 2-Acyl-sn-glycero-3-phosphoethanolamine (n-C16:1) [periplasm] => 2-Acyl-sn-glycero-3-phosphoethanolamine (n-C16:1) [cytosol] | several | - | - | -
2AGPE180tipp: 2-Acyl-sn-glycero-3-phosphoethanolamine (n-C18:0) transporter via facilitated diffusion (periplasm) | 2-Acyl-sn-glycero-3-phosphoethanolamine (n-C18:0) [periplasm] => 2-Acyl-sn-glycero-3-phosphoethanolamine (n-C18:0) [cytosol] | several | - | - | -
2AGPE181tipp: 2-Acyl-sn-glycero-3-phosphoethanolamine (n-C18:1) transporter via facilitated diffusion (periplasm) | 2-Acyl-sn-glycero-3-phosphoethanolamine (n-C18:1) [periplasm] => 2-Acyl-sn-glycero-3-phosphoethanolamine (n-C18:1) [cytosol] | several | - | - | -
2AGPG120tipp: 2-Acyl-sn-glycero-3-phosphoglycerol (n-C12:0) transporter via facilitated diffusion (periplasm) | 2-Acyl-sn-glycero-3-phosphoglycerol (n-C12:0) [periplasm] => 2-Acyl-sn-glycero-3-phosphoglycerol (n-C12:0) [cytosol] | several | - | - | -
2AGPG140tipp: 2-Acyl-sn-glycero-3-phosphoglycerol (n-C14:0) transporter via facilitated diffusion (periplasm) | 2-Acyl-sn-glycero-3-phosphoglycerol (n-C14:0) [periplasm] => 2-Acyl-sn-glycero-3-phosphoglycerol (n-C14:0) [cytosol] | several | - | - | -
2AGPG141tipp: 2-Acyl-sn-glycero-3-phosphoglycerol (n-C14:1) transporter via facilitated diffusion (periplasm) | 2-Acyl-sn-glycero-3-phosphoglycerol (n-C14:1) [periplasm] => 2-Acyl-sn-glycero-3-phosphoglycerol (n-C14:1) [cytosol] | several | - | - | -
2AGPG160tipp: 2-Acyl-sn-glycero-3-phosphoglycerol (n-C16:0) transporter via facilitated diffusion (periplasm) | 2-Acyl-sn-glycero-3-phosphoglycerol (n-C16:0) [periplasm] => 2-Acyl-sn-glycero-3-phosphoglycerol (n-C16:0) [cytosol] | several | - | - | -
2AGPG161tipp: 2-Acyl-sn-glycero-3-phosphoglycerol (n-C16:1) transporter via facilitated diffusion (periplasm) | 2-Acyl-sn-glycero-3-phosphoglycerol (n-C16:1) [periplasm] => 2-Acyl-sn-glycero-3-phosphoglycerol (n-C16:1) [cytosol] | several | - | - | -
2AGPG180tipp: 2-Acyl-sn-glycero-3-phosphoglycerol (n-C18:0) transporter via facilitated diffusion (periplasm) | 2-Acyl-sn-glycero-3-phosphoglycerol (n-C18:0) [periplasm] => 2-Acyl-sn-glycero-3-phosphoglycerol (n-C18:0) [cytosol] | several | - | - | -
2AGPG181tipp: 2-Acyl-sn-glycero-3-phosphoglycerol (n-C18:1) transporter via facilitated diffusion (periplasm) | 2-Acyl-sn-glycero-3-phosphoglycerol (n-C18:1) [periplasm] => 2-Acyl-sn-glycero-3-phosphoglycerol (n-C18:1) [cytosol] | several | - | - | -
2DHGLCNkt_tpp: 2DHGLCNkt tpp | H+ [periplasm] + 2-Dehydro-D-gluconate [periplasm] => H+ [cytosol] + 2-Dehydro-D-gluconate [cytosol] | several | - | - | -
3_4DHBZ1t_pp: 3,4DHBZ1t LPAREN pp RPAREN | H+ [periplasm] + 3,4-Dihydroxybenzoate [periplasm] <=> H+ [cytosol] + 3,4-Dihydroxybenzoate [cytosol] | several | - | - | -
3OXOADPt_pp: 3OXOADPt LPAREN pp RPAREN | H+ [periplasm] + 3-Oxoadipate [periplasm] <=> H+ [cytosol] + 3-Oxoadipate [cytosol] | several | - | - | -
4HOXPACt2pp: 4 hydroxyphenylacetate transport in via proton symport periplasm | H+ [periplasm] + 4-Hydroxyphenylacetate [periplasm] => H+ [cytosol] + 4-Hydroxyphenylacetate [cytosol] | several | - | WP_042212913.1 or WP_042213729.1 | -
ADEt2rpp: Adenine transport via proton symport (reversible) (periplasm) | Adenine [periplasm] + H+ [periplasm] <=> Adenine [cytosol] + H+ [cytosol] | several | - | WP_042213228.1 | -
ALAALAabcpp: D-alanyl-D-alanine (DalaDala) transport via ABC system (periplasm) | ATP [cytosol] + H2O [cytosol] + D-Alanyl-D-alanine [periplasm] => ADP [cytosol] + D-Alanyl-D-alanine [cytosol] + H+ [cytosol] + Phosphate [cytosol] | several | - | (WP_042212665.1 and WP_042213753.1 and WP_042213755.1 and WP_042213757.1 and WP_081953197.1) or (WP_042212665.1 and WP_042213753.1 and WP_042213757.1 and WP_042216705.1 and WP_081953197.1) or (WP_042212665.1 and WP_042213755.1 and WP_042213757.1 and WP_042215866.1 and WP_042215868.1) | -
ASPt2_3pp: L-asparate transport via proton symport (3 H) (periplasm) | L-Aspartate [periplasm] + 3 H+ [periplasm] => L-Aspartate [cytosol] + 3 H+ [cytosol] | several | - | WP_042214107.1 | -
BZALt2pp: Benzaldehyde transport in via proton symport (periplasm) | H+ [periplasm] + Benzaldehyde [periplasm] => H+ [cytosol] + Benzaldehyde [cytosol] | several | - | - | -
CGLYabcpp: L-Cysteinylglycine (Cys-Gly) transport via ABC system (periplasm) | ATP [cytosol] + H2O [cytosol] + Cys-Gly [periplasm] => ADP [cytosol] + Cys-Gly [cytosol] + H+ [cytosol] + Phosphate [cytosol] | several | - | (WP_042212665.1 and WP_042213753.1 and WP_042213755.1 and WP_042213757.1 and WP_081953197.1) or (WP_042212665.1 and WP_042213753.1 and WP_042213757.1 and WP_042216705.1 and WP_081953197.1) or (WP_042212665.1 and WP_042213755.1 and WP_042213757.1 and WP_042215866.1 and WP_042215868.1) | -
CYStpp: L-cysteine export via facilitated transport | L-Cysteine [cytosol] => L-Cysteine [periplasm] | several | - | WP_042212059.1 | -
CYTDt2pp: Cytidine transport in via proton symport (periplasm) | Cytidine [periplasm] + H+ [periplasm] <=> Cytidine [cytosol] + H+ [cytosol] | several | - | - | -
DALAt2pp: D-alanine transport in via proton symport (periplasm) | D-Alanine [periplasm] + H+ [periplasm] => D-Alanine [cytosol] + H+ [cytosol] | several | - | - | -
DARBt3ipp: D-arabinose transport via proton antiport (periplasm) | H+ [periplasm] + D Arabinose [cytosol] => H+ [cytosol] + D Arabinose [periplasm] | several | - | WP_042212214.1 or WP_042213408.1 | -
FALDtpp: Formaldehyde transport via diffusion (periplasm) | Formaldehyde [periplasm] <=> Formaldehyde [cytosol] | several | - | none (spontaneous) | -
FE3Gabcpp: Iron (III) transport via ABC system (GTP) (periplasm) | GTP [cytosol] + H2O [cytosol] + Fe3+ [periplasm] => Fe3+ [cytosol] + GDP [cytosol] + H+ [cytosol] + Phosphate [cytosol] | several | - | WP_042214348.1 | -
FUMt2_3pp: Fumarate transport via proton symport (3 H) (periplasm) | Fumarate [periplasm] + 3 H+ [periplasm] => Fumarate [cytosol] + 3 H+ [cytosol] | several | - | WP_042214107.1 | -
SUCFUMtpp: Succinate:fumarate antiporter (periplasm) | Succinate [cytosol] + Fumarate [periplasm] <=> Fumarate [cytosol] + Succinate [periplasm] | several | - | WP_042214107.1 | -
SUCCt2_3pp: Succintate transport via proton symport (3 H) (periplasm) | 3 H+ [periplasm] + Succinate [periplasm] => 3 H+ [cytosol] + Succinate [cytosol] | several | - | WP_042214107.1 | -
GALabcpp: D-galactose transport via ABC system (periplasm) | ATP [cytosol] + H2O [cytosol] + D-Galactose [periplasm] => ADP [cytosol] + D-Galactose [cytosol] + H+ [cytosol] + Phosphate [cytosol] | several | 3.6.3.17 | WP_042215296.1 and WP_042215298.1 and WP_042215300.1 and WP_042215329.1 | -
GLCt2pp: D-glucose transport in via proton symport (periplasm) | D-Glucose [periplasm] + H+ [periplasm] => D-Glucose [cytosol] + H+ [cytosol] | several | - | WP_042216063.1 or WP_074789193.1 | -
GLYCtpp: Glycerol transport via channel (periplasm) | Glycerol [cytosol] <=> Glycerol [periplasm] | several | - | WP_042212167.1 (can also be spontaneous) | -
H2Otpp: H2O transport via diffusion (periplasm) | H2O [periplasm] <=> H2O [cytosol] | several | - | WP_042216319.1 (can also be spontaneous) | -
HEXt2rpp: Hexanoate transport via proton symport, reversible (periplasm) | H+ [periplasm] + Hexanoate (n-C6:0) [periplasm] <=> H+ [cytosol] + Hexanoate (n-C6:0) [cytosol] | several | - | - | -
HISabcpp: L-histidine transport via ABC system (periplasm) | ATP [cytosol] + H2O [cytosol] + L-Histidine [periplasm] => ADP [cytosol] + H+ [cytosol] + L-Histidine [cytosol] + Phosphate [cytosol] | several | 3.6.3.21 | (WP_042213796.1 and WP_042214459.1) or (WP_042212375.1 and WP_042212377.1 and WP_042212379.1 and WP_042212381.1 and WP_081953105.1) | -
HISt2rpp: L-histidine reversible transport via proton symport (periplasm) | H+ [periplasm] + L-Histidine [periplasm] <=> H+ [cytosol] + L-Histidine [cytosol] | several | - | - | -
INSt2pp: Inosine transport in via proton symport (periplasm) | H+ [periplasm] + Inosine [periplasm] <=> H+ [cytosol] + Inosine [cytosol] | several | - | - | -
LEUabcpp: L-leucine transport via ABC system (periplasm) | ATP [cytosol] + H2O [cytosol] + L-Leucine [periplasm] => ADP [cytosol] + H+ [cytosol] + L-Leucine [cytosol] + Phosphate [cytosol] | several | - | WP_042212375.1 and WP_042212377.1 and WP_042212379.1 and WP_042212381.1 and WP_081953105.1 | -
LEUt2rpp: L-leucine reversible transport via proton symport (periplasm) | H+ [periplasm] + L-Leucine [periplasm] <=> H+ [cytosol] + L-Leucine [cytosol] | several | - | - | -
MALt2_3pp: Malate transport via proton symport (3 H) (periplasm) | 3 H+ [periplasm] + L-Malate [periplasm] => 3 H+ [cytosol] + L-Malate [cytosol] | several | - | WP_042214107.1 | -
MNt2pp: Manganese (Mn+2) transport in via proton symport (periplasm) | H+ [periplasm] + Mn2+ [periplasm] => H+ [cytosol] + Mn2+ [cytosol] | several | - | WP_042214584.1 | -
PA120abcpp: Phosphatidate transport via ABC system (n-C12:0, periplasm) | ATP [cytosol] + H2O [cytosol] + 1,2-didodecanoyl-sn-glycerol 3-phosphate [cytosol] => ADP [cytosol] + H+ [cytosol] + Phosphate [cytosol] + 1,2-didodecanoyl-sn-glycerol 3-phosphate [periplasm] | several | - | WP_042215315.1 or WP_081953207.1 | -
PA140abcpp: Phosphatidate transport via ABC system (n-C14:0, periplasm) | ATP [cytosol] + H2O [cytosol] + 1,2-ditetradecanoyl-sn-glycerol 3-phosphate [cytosol] => ADP [cytosol] + H+ [cytosol] + Phosphate [cytosol] + 1,2-ditetradecanoyl-sn-glycerol 3-phosphate [periplasm] | several | - | WP_042215315.1 or WP_081953207.1 | -
PA160abcpp: Phosphatidate transport via ABC system (n-C16:0, periplasm) | ATP [cytosol] + H2O [cytosol] + 1,2-dihexadecanoyl-sn-glycerol 3-phosphate [cytosol] => ADP [cytosol] + H+ [cytosol] + Phosphate [cytosol] + 1,2-dihexadecanoyl-sn-glycerol 3-phosphate [periplasm] | several | - | WP_042215315.1 or WP_081953207.1 | -
PA161abcpp: Phosphatidate transport via ABC system (n-C16:1, periplasm) | ATP [cytosol] + H2O [cytosol] + 1,2-dihexadec-9-enoyl-sn-glycerol 3-phosphate [cytosol] => ADP [cytosol] + H+ [cytosol] + Phosphate [cytosol] + 1,2-dihexadec-9-enoyl-sn-glycerol 3-phosphate [periplasm] | several | - | WP_042215315.1 or WP_081953207.1 | -
PA180abcpp: Phosphatidate transport via ABC system (n-C18:0, periplasm) | ATP [cytosol] + H2O [cytosol] + 1,2-dioctadecanoyl-sn-glycerol 3-phosphate [cytosol] => ADP [cytosol] + H+ [cytosol] + Phosphate [cytosol] + 1,2-dioctadecanoyl-sn-glycerol 3-phosphate [periplasm] | several | - | WP_042215315.1 or WP_081953207.1 | -
PA181abcpp: Phosphatidate transport via ABC system (n-C18:1, periplasm) | ATP [cytosol] + H2O [cytosol] + 1,2-dioctadec-11-enoyl-sn-glycerol 3-phosphate [cytosol] => ADP [cytosol] + H+ [cytosol] + Phosphate [cytosol] + 1,2-dioctadec-11-enoyl-sn-glycerol 3-phosphate [periplasm] | several | - | WP_042215315.1 or WP_081953207.1 | -
PE120abcpp: Phosphatidylethanolamine transport via ABC system (n-C12:0, periplasm) | ATP [cytosol] + H2O [cytosol] + Phosphatidylethanolamine (didodecanoyl, n-C12:0) [cytosol] => ADP [cytosol] + H+ [cytosol] + Phosphate [cytosol] + Phosphatidylethanolamine (didodecanoyl, n-C12:0) [periplasm] | several | - | WP_042212408.1 or WP_042215315.1 or WP_081953207.1 | -
PE140abcpp: Phosphatidylethanolamine transport via ABC system (n-C14:0, periplasm) | ATP [cytosol] + H2O [cytosol] + Phosphatidylethanolamine (ditetradecanoyl, n-C14:0) [cytosol] => ADP [cytosol] + H+ [cytosol] + Phosphate [cytosol] + Phosphatidylethanolamine (ditetradecanoyl, n-C14:0) [periplasm] | several | - | WP_042215315.1 or WP_081953207.1 | -
PE141abcpp: Phosphatidylethanolamine transport via ABC system (n-C14:1, periplasm) | ATP [cytosol] + H2O [cytosol] + Phosphatidylethanolamine (ditetradec-7-enoyl, n-C14:1) [cytosol] => ADP [cytosol] + H+ [cytosol] + Phosphate [cytosol] + Phosphatidylethanolamine (ditetradec-7-enoyl, n-C14:1) [periplasm] | several | - | WP_042215315.1 or WP_081953207.1 | -
PE160abcpp: Phosphatidylethanolamine transport via ABC system (n-C16:0, periplasm) | ATP [cytosol] + H2O [cytosol] + Phosphatidylethanolamine (dihexadecanoyl, n-C16:0) [cytosol] => ADP [cytosol] + H+ [cytosol] + Phosphate [cytosol] + Phosphatidylethanolamine (dihexadecanoyl, n-C16:0) [periplasm] | several | - | WP_042212408.1 or WP_042215315.1 or WP_081953207.1 | -
PE161abcpp: Phosphatidylethanolamine transport via ABC system (n-C16:1, periplasm) | ATP [cytosol] + H2O [cytosol] + Phosphatidylethanolamine (dihexadec-9enoyl, n-C16:1) [cytosol] => ADP [cytosol] + H+ [cytosol] + Phosphate [cytosol] + Phosphatidylethanolamine (dihexadec-9enoyl, n-C16:1) [periplasm] | several | - | WP_042212408.1 or WP_042215315.1 or WP_081953207.1 | -
PE180abcpp: Phosphatidylethanolamine transport via ABC system (n-C18:0, periplasm) | ATP [cytosol] + H2O [cytosol] + Phosphatidylethanolamine (dioctadecanoyl, n-C18:0) [cytosol] => ADP [cytosol] + H+ [cytosol] + Phosphate [cytosol] + Phosphatidylethanolamine (dioctadecanoyl, n-C18:0) [periplasm] | several | - | WP_042212408.1 or WP_042215315.1 or WP_081953207.1 | -
PE181abcpp: Phosphatidylethanolamine transport via ABC system (n-C18:1, periplasm) | ATP [cytosol] + H2O [cytosol] + Phosphatidylethanolamine (dioctadec-11-enoyl, n-C18:1) [cytosol] => ADP [cytosol] + H+ [cytosol] + Phosphate [cytosol] + Phosphatidylethanolamine (dioctadec-11-enoyl, n-C18:1) [periplasm] | several | - | WP_042212408.1 or WP_042215315.1 or WP_081953207.1 | -
PG120abcpp: Phosphatidylglycerol transport via ABC system (n-C12:0, periplasm) | ATP [cytosol] + H2O [cytosol] + Phosphatidylglycerol (didodecanoyl, n-C12:0) [cytosol] => ADP [cytosol] + H+ [cytosol] + Phosphate [cytosol] + Phosphatidylglycerol (didodecanoyl, n-C12:0) [periplasm] | several | - | WP_042215315.1 or WP_081953207.1 | -
PG140abcpp: Phosphatidylglycerol transport via ABC system (n-C14:0, periplasm) | ATP [cytosol] + H2O [cytosol] + Phosphatidylglycerol (ditetradecanoyl, n-C14:0) [cytosol] => ADP [cytosol] + H+ [cytosol] + Phosphate [cytosol] + Phosphatidylglycerol (ditetradecanoyl, n-C14:0) [periplasm] | several | - | WP_042215315.1 or WP_081953207.1 | -
PG141abcpp: Phosphatidylglycerol transport via ABC system (n-C14:1, periplasm) | ATP [cytosol] + H2O [cytosol] + Phosphatidylglycerol (ditetradec-7-enoyl, n-C14:1) [cytosol] => ADP [cytosol] + H+ [cytosol] + Phosphate [cytosol] + Phosphatidylglycerol (ditetradec-7-enoyl, n-C14:1) [periplasm] | several | - | WP_042215315.1 or WP_081953207.1 | -
PG160abcpp: Phosphatidylglycerol transport via ABC system (n-C16:0, periplasm) | ATP [cytosol] + H2O [cytosol] + Phosphatidylglycerol (dihexadecanoyl, n-C16:0) [cytosol] => ADP [cytosol] + H+ [cytosol] + Phosphate [cytosol] + Phosphatidylglycerol (dihexadecanoyl, n-C16:0) [periplasm] | several | - | WP_042215315.1 or WP_081953207.1 | -
PG161abcpp: Phosphatidylglycerol transport via ABC system (n-C16:1, periplasm) | ATP [cytosol] + H2O [cytosol] + Phosphatidylglycerol (dihexadec-9-enoyl, n-C16:1) [cytosol] => ADP [cytosol] + H+ [cytosol] + Phosphate [cytosol] + Phosphatidylglycerol (dihexadec-9-enoyl, n-C16:1) [periplasm] | several | - | WP_042215315.1 or WP_081953207.1 | -
PG180abcpp: Phosphatidylglycerol transport via ABC system (n-C18:0, periplasm) | ATP [cytosol] + H2O [cytosol] + Phosphatidylglycerol (dioctadecanoyl, n-C18:0) [cytosol] => ADP [cytosol] + H+ [cytosol] + Phosphate [cytosol] + Phosphatidylglycerol (dioctadecanoyl, n-C18:0) [periplasm] | several | - | WP_042215315.1 or WP_081953207.1 | -
PG181abcpp: Phosphatidylglycerol transport via ABC system (n-C18:1, periplasm) | ATP [cytosol] + H2O [cytosol] + Phosphatidylglycerol (dioctadec-11-enoyl, n-C18:1) [cytosol] => ADP [cytosol] + H+ [cytosol] + Phosphate [cytosol] + Phosphatidylglycerol (dioctadec-11-enoyl, n-C18:1) [periplasm] | several | - | WP_042215315.1 or WP_081953207.1 | -
PGP160abcpp: Phosphatidylglycerophosphate transport via ABC system (n-C16:0, periplasm) | ATP [cytosol] + H2O [cytosol] + Phosphatidylglycerophosphate (dihexadecanoyl, n-C16:0) [cytosol] => ADP [cytosol] + H+ [cytosol] + Phosphate [cytosol] + Phosphatidylglycerophosphate (dihexadecanoyl, n-C16:0) [periplasm] | several | - | WP_042212408.1 or WP_042215315.1 or WP_081953207.1 | -
PGP180abcpp: Phosphatidylglycerophosphate transport via ABC system (n-C18:0, periplasm) | ATP [cytosol] + H2O [cytosol] + Phosphatidylglycerophosphate (dioctadecanoyl, n-C18:0) [cytosol] => ADP [cytosol] + H+ [cytosol] + Phosphate [cytosol] + Phosphatidylglycerophosphate (dioctadecanoyl, n-C18:0) [periplasm] | several | - | WP_042212408.1 or WP_042215315.1 or WP_081953207.1 | -
PHEMEabcpp: Protoheme transport via ABC system (periplasm) | ATP [cytosol] + H2O [cytosol] + Protoheme [cytosol] => ADP [cytosol] + H+ [cytosol] + Phosphate [cytosol] + Protoheme [periplasm] | several | 3.6.3.41 | - | -
PIt7ipp: Phosphate transport in via three Na+ symporter (periplasm) | 3 Sodium [periplasm] + Phosphate [periplasm] => 3 Sodium [cytosol] + Phosphate [cytosol] | several | - | - | -
PPA_1pp: Inorganic diphosphatase (one proton translocation) (periplasm) | H2O [cytosol] + Diphosphate [cytosol] => 2 Phosphate [cytosol] + H+ [periplasm] | several | 3.6.1.1 | WP_042215890.1 | -
PROabcpp: L-proline transport via ABC system (periplasm) | ATP [cytosol] + H2O [cytosol] + L-Proline [periplasm] => ADP [cytosol] + H+ [cytosol] + Phosphate [cytosol] + L-Proline [cytosol] | several | - | WP_042212375.1 and WP_042212377.1 and WP_042212379.1 and WP_042212381.1 and WP_081953105.1 | -
PROt2rpp: L-proline reversible transport via proton symport (periplasm) | H+ [periplasm] + L-Proline [periplasm] <=> H+ [cytosol] + L-Proline [cytosol] | several | - | - | -
PROGLYabcpp: L-Prolinylglycine (Pro-Gly) transport via ABC system (periplasm) | ATP [cytosol] + H2O [cytosol] + L-Prolinylglycine [periplasm] => ADP [cytosol] + H+ [cytosol] + Phosphate [cytosol] + L-Prolinylglycine [cytosol] | several | - | (WP_042212665.1 and WP_042213753.1 and WP_042213755.1 and WP_042213757.1 and WP_081953197.1) or (WP_042212665.1 and WP_042213753.1 and WP_042213757.1 and WP_042216705.1 and WP_081953197.1) or (WP_042212665.1 and WP_042213755.1 and WP_042213757.1 and WP_042215866.1 and WP_042215868.1) | -
PTRCabcpp: Putrescine transport via ABC system (periplasm) | ATP [cytosol] + H2O [cytosol] + Putrescine [periplasm] => ADP [cytosol] + H+ [cytosol] + Phosphate [cytosol] + Putrescine [cytosol] | several | 3.6.3.31 | WP_042214816.1 and WP_042214818.1 and WP_042214819.1 and WP_042214911.1 | -
PTRCORNt7pp: Putrescine/ornithine antiporter (periplasm) | Ornithine [cytosol] + Putrescine [periplasm] <=> Putrescine [cytosol] + Ornithine [periplasm] | several | - | - | -
ARGORNt7pp: Arginine/ornithine antiporter (periplasm) | Ornithine [cytosol] + L-Arginine [periplasm] <=> L-Arginine [cytosol] + Ornithine [periplasm] | several | - | WP_042212562.1 | -
ARGt3pp: L-arginine transport out via proton antiport (cytoplasm to periplasm) | L-Arginine [cytosol] + H+ [periplasm] => H+ [cytosol] + L-Arginine [periplasm] | several | - | WP_042213092.1 | -
ARGabcpp: L-arginine transport via ABC system (periplasm) | ATP [cytosol] + H2O [cytosol] + L-Arginine [periplasm] => ADP [cytosol] + L-Arginine [cytosol] + H+ [cytosol] + Phosphate [cytosol] | several | 3.6.3.21 | WP_042213796.1 and WP_042214459.1 | -
RIBabcpp: D-ribose transport via ABC system (periplasm) | ATP [cytosol] + H2O [cytosol] + D-Ribose [periplasm] => ADP [cytosol] + H+ [cytosol] + Phosphate [cytosol] + D-Ribose [cytosol] | several | 3.6.3.17 | (WP_042215296.1 and WP_042215298.1 and WP_042215300.1) or (WP_042215296.1 and WP_042215298.1 and WP_042215300.1 and WP_042215329.1) | -
SALCHS4abcpp: Salmochelin S4 transport via ABC system periplasm | ATP [cytosol] + H2O [cytosol] + Salmochelin-S4 [cytosol] => ADP [cytosol] + H+ [cytosol] + Phosphate [cytosol] + Salmochelin-S4 [periplasm] | several | - | WP_042213938.1 | -
TARTRDtpp: D Tartrate facilitated transport periplasm | D-tartrate [periplasm] <=> D-tartrate [cytosol] | several | - | - | -
TARTt2_3pp: D-tartrate transport via proton symport (3 H) (periplasm) | 3 H+ [periplasm] + D-tartrate [periplasm] => 3 H+ [cytosol] + D-tartrate [cytosol] | several | - | WP_042214107.1 | -
THMDt2pp: Thymidine transport in via proton symport (periplasm) | H+ [periplasm] + Thymidine [periplasm] <=> H+ [cytosol] + Thymidine [cytosol] | several | - | - | -
THRt2pp: L-threonine efflux transport via proton antiport (periplasm) | L-Threonine [cytosol] + H+ [periplasm] => H+ [cytosol] + L-Threonine [periplasm] | several | - | WP_081953406.1 | -
URAt2pp: Uracil transport in via proton symport (periplasm) | H+ [periplasm] + Uracil [periplasm] => H+ [cytosol] + Uracil [cytosol] | several | - | WP_042215795.1 | -
URIt2pp: Uridine transport in via proton symport (periplasm) | H+ [periplasm] + Uridine [periplasm] <=> H+ [cytosol] + Uridine [cytosol] | several | - | - | -
ARBt2rpp: L-arabinose transport via proton symport (periplasm) | L-Arabinose [periplasm] + H+ [periplasm] <=> L-Arabinose [cytosol] + H+ [cytosol] | several | - | - | -
ARBt3ipp: L-arabinose transport via proton antiport (periplasm) | L-Arabinose [cytosol] + H+ [periplasm] => H+ [cytosol] + L-Arabinose [periplasm] | several | - | WP_042212214.1 | -
FE2Gabcpp: Iron (II) transport via ABC system (GTP) (periplasm) | GTP [cytosol] + H2O [cytosol] + Fe2+ [periplasm] => Fe2+ [cytosol] + GDP [cytosol] + H+ [cytosol] + Phosphate [cytosol] | several | - | WP_042214348.1 | -
FE2t4pp: Iron(II) transport out via antiport (periplasm) | Fe2+ [cytosol] + H+ [periplasm] + Potassium [periplasm] => H+ [cytosol] + Potassium [cytosol] + Fe2+ [periplasm] | several | - | - | -
GTHRDabc2pp: Glutathione export via ABC system (cytoplasm to periplasm) | ATP [cytosol] + Reduced glutathione [cytosol] + H2O [cytosol] => ADP [cytosol] + H+ [cytosol] + Phosphate [cytosol] + Reduced glutathione [periplasm] | several | - | WP_081953207.1 | -
GTHRDabcpp: Reduced glutathione via ABC system (periplasm) | ATP [cytosol] + H2O [cytosol] + Reduced glutathione [periplasm] => ADP [cytosol] + Reduced glutathione [cytosol] + H+ [cytosol] + Phosphate [cytosol] | several | - | WP_042215124.1 and WP_042215870.1 and WP_042216701.1 and WP_081953197.1 | -
LCTSt3ipp: Lactose transport via proton aniport (periplasm) | Lactose [cytosol] + H+ [periplasm] => H+ [cytosol] + Lactose [periplasm] | several | - | WP_042212214.1 | -
LCTStpp: Lactose transport via proton symport (periplasm) | H+ [periplasm] + Lactose [periplasm] <=> H+ [cytosol] + Lactose [cytosol] | several | - | WP_052405596.1 or WP_052405661.1 | -
LYSabcpp: L-lysine transport via ABC system (periplasm) | ATP [cytosol] + H2O [cytosol] + L-Lysine [periplasm] => ADP [cytosol] + H+ [cytosol] + L-Lysine [cytosol] + Phosphate [cytosol] | several | 3.6.3.21 | WP_042213796.1 and WP_042214459.1 | -
LYSt3pp: L-lysine transport out via proton antiport (cytoplasm to periplasm) | L-Lysine [cytosol] + H+ [periplasm] => H+ [cytosol] + L-Lysine [periplasm] | several | - | WP_042213092.1 | -
SPMDabcpp: Spermidine transport via ABC system (periplasm) | ATP [cytosol] + H2O [cytosol] + Spermidine [periplasm] => ADP [cytosol] + H+ [cytosol] + Phosphate [cytosol] + Spermidine [cytosol] | several | 3.6.3.31 | WP_042214816.1 and WP_042214818.1 and WP_042214819.1 and WP_042214911.1 | -
SPMDt3pp: Spermidine transport out via proton antiport (periplasm) | Spermidine [cytosol] + H+ [periplasm] => H+ [cytosol] + Spermidine [periplasm] | several | - | - | -

Genes: WP_042212913.1, WP_042213729.1, WP_042213228.1, WP_042212665.1, WP_042213753.1, WP_042213755.1, WP_042213757.1, WP_081953197.1, WP_042216705.1, WP_042215866.1, WP_042215868.1, WP_042212214.1, WP_042213796.1, WP_042214459.1, WP_042212562.1, WP_042213092.1, WP_042214107.1, WP_042212059.1, WP_042213408.1, WP_042214348.1, WP_042215296.1, WP_042215298.1, WP_042215300.1, WP_042215329.1, WP_042216063.1, WP_074789193.1, WP_042212167.1, WP_081953207.1, WP_042215124.1, WP_042215870.1, WP_042216701.1, WP_042216319.1, WP_042212375.1, WP_042212377.1, WP_042212379.1, WP_042212381.1, WP_081953105.1, WP_052405596.1, WP_052405661.1, WP_042214584.1, WP_042215315.1, WP_042212408.1, WP_042215890.1, WP_042214816.1, WP_042214818.1, WP_042214819.1, WP_042214911.1, WP_042213938.1, WP_081953406.1, WP_042215795.1